Gluconeogenesis in Gracilimonas mengyeensis

Class: Carbohydrate biosynthesis. Proteins placed by automatic annotation (unreviewed entries).

Member: glucose-6-phosphate isomerase (EC 5.3.1.9). Genes: pgi (SAMN06265219_10988, A0A521DV71)
  alpha-D-glucose 6-phosphate = beta-D-fructose 6-phosphate [RHEA:11816]
Member: triose-phosphate isomerase (EC 5.3.1.1). Genes: tpiA (SAMN06265219_104208, A0A521C5Z3)
  D-glyceraldehyde 3-phosphate = dihydroxyacetone phosphate [RHEA:18585]
Member: phosphoenolpyruvate carboxykinase (ATP) (EC 4.1.1.49). Genes: pckA (SAMN06265219_10246, A0A521B5W1), pckA (SAMN06265219_12234, A0A521FNC2)
  oxaloacetate + ATP = phosphoenolpyruvate + ADP + CO2 [RHEA:18617]
